18 > 1 > 1 > 4 > 2 > 1
Solanum tuberosum, MapMan bin assignment (Mercator4 v7, UniTato)

Identifier: 18.1.1.4.2.1
Parent bin: Protein modification > glycosylation > N-linked glycosylation > dolichol-phosphate-linked oligosaccharide precursor assembly > ALG13-ALG14 UDP-N-acetylglucosamine transferase heterodimer

Genes assigned to this bin (2):
- Soltu.DM.05G008370
- Soltu.DM.12G027100
